One subsystem of Pantoea_conspicua (RamanLab/Metabolic-Modelling-of-the-ISS-Microbiome), a genome-scale metabolic model of Pantoea conspicua: 12 reactions and 11 genes.
The model file names no subsystems; reactions are grouped by the subsystem or pathway that their identifiers have in BiGG, VMH, KEGG or MetaCyc, so a group may be only a fragment of its pathway.

- H2O + N-Acetyl-D-glucosamine 6-phosphate <=> Acetate + D-Glucosamine phosphate in the cytosol. N-Acetyl-D-glucosamine-6-phosphate amidohydrolase (EC 3.5.1.25), encoded by HA41_RS03750.
- H2O + D-Glucosamine phosphate => NH3 + D-fructose-6-phosphate in the cytosol. D-glucosamine-6-phosphate aminohydrolase (ketol isomerizing) (EC 3.5.99.6), encoded by HA41_RS03755.
- D-Glucosamine1-phosphate <=> D-Glucosamine phosphate in the cytosol. D-Glucosamine 1-phosphate 1,6-phosphomutase (EC 5.4.2.10), encoded by HA41_RS20445.
- NADP + UDP-MurNAc <=> NADPH + H+ + UDP-N-acetylglucosamine enolpyruvate in the cytosol. UDP-N-acetylmuramate:NADP+ oxidoreductase (EC 1.1.1.158, 1.3.1.98), encoded by HA41_RS19160.
- UDP-N-acetylglucosamine + Phosphoenolpyruvate <=> Phosphate + UDP-N-acetylglucosamine enolpyruvate in the cytosol. Phosphoenolpyruvate:UDP-N-acetyl-D-glucosamine 1-carboxyvinyl-transferase (EC 2.5.1.7), encoded by HA41_RS20315.
- Acetyl-CoA + D-Glucosamine1-phosphate => CoA + H+ + N-Acetyl-D-glucosamine1-phosphate in the cytosol. Acetyl-CoA:D-glucosamine-1-phosphate N-acetyltransferase (EC 2.3.1.157), encoded by HA41_RS13770.
- UTP + N-Acetyl-D-glucosamine1-phosphate <=> PPi + UDP-N-acetylglucosamine in the cytosol. UTP:N-acetyl-alpha-D-glucosamine-1-phosphate uridylyltransferase (EC 2.7.7.23), encoded by HA41_RS13770.
- H2O + UDP-N-acetylglucosamine => UDP + N-Acetyl-D-mannosamine in the cytosol. UDP-N-acetyl-D-glucosamine 2-epimerase (EC 3.2.1.183, 5.1.3.14), encoded by HA41_RS11825.
- ATP + N-Acetyl-D-mannosamine <=> ADP + H+ + N-Acetylmannosamine 6-phosphate in the cytosol. ATP:N-acyl-D-mannosamine 6-phosphotransferase (EC 2.7.1.60), encoded by HA41_RS18270.
- UDP-N-acetylglucosamine <=> UDP-N-acetyl-D-galactosamine in the cytosol. UDP-N-acetyl-D-glucosamine 4-epimerase (EC 5.1.3.2, 5.1.3.7), encoded by HA41_RS18580 and HA41_RS08115.
- UDP-N-acetylglucosamine <=> UDP-N-acetyl-D-mannosamine in the cytosol. UDP-N-acetyl-D-glucosamine 2-epimerase (EC 5.1.3.14), encoded by HA41_RS11825.
- H2O + 2 NAD + UDP-N-acetyl-D-mannosamine <=> 2 NADH + 3 H+ + UDP-N-acetyl-D-mannosaminouronate in the cytosol. UDP-N-acetyl-D-mannosamine:NAD+ 1-oxidoreductase (EC 1.1.1.-, 1.1.1.336), encoded by HA41_RS11830.

Genes: HA41_RS11825, HA41_RS18580, HA41_RS08115, HA41_RS03750, HA41_RS11830, HA41_RS18270, HA41_RS03755, HA41_RS19160, HA41_RS20315, HA41_RS13770, HA41_RS20445

Subsystem: Amino sugar and nucleotide sugar metabolism